Pathway: Glycerolipid metabolism - Candidatus Fukatsuia symbiotica
KEGG pathway fsm00561
Organism: Candidatus Fukatsuia symbiotica (Prokaryotes > Bacteria > Enterobacteria > Fukatsuia)
The steps and any description are KEGG's general ones. This genome's genes are matched to them by orthology.
Class: Metabolism > Lipid metabolism

Reactions:
1-Acyl-sn-glycerol 3-phosphate => Phosphatidate. Phosphatidate + CoA <=> 1-Acyl-sn-glycerol 3-phosphate + Acyl-CoA (R02241, EC 2.3.1.51). Catalysed by 1-acyl-sn-glycerol-3-phosphate acyltransferase: CCS41_08525.
Glycerol => sn-Glycerol 3-phosphate. ATP + Glycerol <=> ADP + sn-Glycerol 3-phosphate (R00847, EC 2.7.1.30). Catalysed by glycerol kinase: glpK (CCS41_01200).
1,2-Diacyl-sn-glycerol => Phosphatidate. ATP + 1,2-Diacyl-sn-glycerol <=> ADP + Phosphatidate (R02240, EC 2.7.1.107). Catalysed by diacylglycerol kinase (ATP): CCS41_10445.
